A KEGG organism pathway
Organism: Pseudomonas rhizophila (Prokaryotes > Bacteria > other Gammaproteobacteria > Pseudomonas)
Projected from a reference pathway through KEGG orthologs, so not all of it need apply to this organism.

## Genes
- CRX69_12990: 30S ribosomal protein S1 [K02945]
- rpsB (CRX69_03725): 30S ribosomal protein S2 [K02967]
- CRX69_06980: 30S ribosomal protein S3 [K02982]
- CRX69_07070: 30S ribosomal protein S4 [K02986]
- CRX69_07035: 30S ribosomal protein S5 [K02988]
- CRX69_02225: 30S ribosomal protein S6 [K02990]
- CRX69_23595: 30S ribosomal protein S7 [K02992]
- CRX69_07020: 30S ribosomal protein S8 [K02994]
- CRX69_08950: 30S ribosomal protein S9 [K02996]
- CRX69_06945: 30S ribosomal protein S10 [K02946]
- CRX69_07065: 30S ribosomal protein S11 [K02948]
- CRX69_23600: 30S ribosomal protein S12 [K02950]
- CRX69_07060: 30S ribosomal protein S13 [K02952]
- CRX69_07015: 30S ribosomal protein S14 [K02954]
- CRX69_08125: 30S ribosomal protein S15 [K02956]
- CRX69_03385: 30S ribosomal protein S16 [K02959]
- CRX69_06995: 30S ribosomal protein S17 [K02961]
- rpsR (CRX69_02230): 30S ribosomal protein S18 [K02963]
- CRX69_06970: 30S ribosomal protein S19 [K02965]
- CRX69_23100: 30S ribosomal protein S20 [K02968]
- CRX69_23940: 30S ribosomal protein S21 [K02970]
- CRX69_23625: 50S ribosomal protein L1 [K02863]
- CRX69_06965: 50S ribosomal protein L2 [K02886]
- CRX69_06950: 50S ribosomal protein L3 [K02906]
- CRX69_06955: 50S ribosomal protein L4 [K02926]
- CRX69_07010: 50S ribosomal protein L5 [K02931]
- CRX69_07025: 50S ribosomal protein L6 [K02933]
- CRX69_23615: 50S ribosomal protein L7/L12 [K02935]
- CRX69_02240: 50S ribosomal protein L9 [K02939]
- CRX69_23620: 50S ribosomal protein L10 [K02864]
- rplK (CRX69_23630): 50S ribosomal protein L11 [K02867]
- CRX69_08945: 50S ribosomal protein L13 [K02871]
- CRX69_07000: 50S ribosomal protein L14 [K02874]
- CRX69_07045: 50S ribosomal protein L15 [K02876]
- CRX69_06985: 50S ribosomal protein L16 [K02878]
- rplQ (CRX69_07080): 50S ribosomal protein L17 [K02879]
- CRX69_07030: 50S ribosomal protein L18 [K02881]
- CRX69_03400: 50S ribosomal protein L19 [K02884]
- CRX69_21815: 50S ribosomal protein L20 [K02887]
- rplU (CRX69_23125): 50S ribosomal protein L21 [K02888]
- CRX69_06975: 50S ribosomal protein L22 [K02890]
- CRX69_06960: 50S ribosomal protein L23 [K02892]
- CRX69_07005: 50S ribosomal protein L24 [K02895]
- CRX69_22565: 50S ribosomal protein L25 [K02897]
- CRX69_23120: 50S ribosomal protein L27 [K02899]
- CRX69_00220: 50S ribosomal protein L28 [K02902]
- CRX69_06990: 50S ribosomal protein L29 [K02904]
- CRX69_07040: 50S ribosomal protein L30 [K02907]
- rpmE (CRX69_01310): 50S ribosomal protein L31 [K02909]
- CRX69_10950: 50S ribosomal protein L32 [K02911]
- rpmG (CRX69_00225): 50S ribosomal protein L33 [K02913]
- rpmH (CRX69_26330): 50S ribosomal protein L34 [K02914]
- CRX69_21820: 50S ribosomal protein L35 [K02916]
- CRX69_07055: 50S ribosomal protein L36 [K02919]

The pathway described above: Ribosome - Pseudomonas rhizophila
KEGG pathway prhz03010
Class: Genetic Information Processing > Translation
